Organism: Brassica napus
Source: PlantRegMap (part 2 of 2)
Method: promoter motif matches that lie in conserved elements or pass the FunTFBS conservation filter

Targets with a functional binding site (FunTFBS), continued:
BnaA05g28680D, BnaC02g26760D, BnaCnng76840D, BnaAnng22930D, BnaA05g06300D, BnaC09g04230D, BnaA07g26520D, BnaC01g08440D, BnaA07g27170D, BnaA05g33870D, BnaA01g19970D, BnaA10g04890D, BnaA05g10060D, BnaA09g10330D, BnaA05g26650D, BnaA04g26500D, BnaC09g49640D, BnaC07g18800D, BnaC09g53610D, BnaA03g04820D, BnaA01g34440D, BnaC03g21390D, BnaC04g32940D, BNACNNG17190D, BnaC06g37600D,
BnaA06g17990D, BNAA09G34890D, BnaC03g24920D, BnaA02g13990D, BnaA03g30860D, BnaC03g49650D, BnaC01g38690D, BnaC04g50080D, BnaA05g04700D, BnaA07g23900D, BnaC05g40550D, BnaCnng55850D, BnaA10g09870D, BnaA05g27650D, BnaC09g07870D, BnaA02g14810D, BnaCnng21550D, BnaA07g27210D, BnaC08g19380D, BnaA01g01180D, BnaCnng40760D, BnaC01g37670D, BnaAnng00270D, BnaA04g29690D, BnaC01g41290D,
BnaA09g32900D, BnaC06g12750D, BnaA09g23860D, BNACNNG59350D, BnaCnng12430D, BnaC09g04270D, BnaA02g02870D, BnaA07g12120D, BNAANNG15970D, BnaA08g27630D, BnaCnng17640D, BnaC08g43680D, BnaC07g32070D, BnaA02g06520D, BnaC07g47060D, BnaA02g30600D, BnaA01g22740D, BnaC09g05280D, BnaUnng01730D, BnaC03g15610D, BnaA07g11940D, BnaC03g33160D, BnaC06g42630D, BnaA02g31650D, BnaC09g22410D,
BnaC06g42290D, BnaA02g01690D, BnaC01g38660D, BnaA09g33950D, BnaA05g22240D, BnaAnng17800D, BnaC09g34550D, BnaA03g33760D, BnaC07g35850D, BnaA09g32970D, BnaA03g45680D, BnaA01g33230D, BnaA03g33750D, BnaC02g36010D, BnaA05g34740D, BnaA04g23450D, BnaC07g44600D, BnaC07g33050D, BnaC08g03400D, BnaC01g41710D, BnaA09g05460D, BnaC01g07500D, BnaC05g26380D, BnaCnng63340D, BnaC04g16850D,
BnaA05g20920D, BnaA01g22520D, BnaA04g05050D, BnaCnng31730D, BnaA07g22780D, BnaC01g30220D, BnaC03g04000D, BnaC01g21140D, BnaAnng40750D, BnaA07g05550D, BnaA10g11850D, BnaC08g10580D, BnaA06g11480D, BnaCnng48070D, BnaC01g06020D, BnaC03g16400D, BnaCnng22200D, BnaA09g24220D, BnaC05g19100D, BnaAnng22470D, BnaA02g31340D, BnaC08g29570D, BnaA04g06570D, BnaC04g07450D, BnaA07g01930D,
BNAC09G42700D, BnaC01g04270D, BnaA10g22330D, BnaC09g53570D, BnaC07g21860D, BnaC03g30170D, BnaA09g18820D, BnaAnng04930D, BnaA04g16680D, BnaA04g26790D, BnaA10g22720D, BnaCnng13740D, BnaC06g20530D, BnaCnng42760D, BnaA04g17590D, BnaA09g56160D, BnaC07g08380D, BnaC07g43900D, BnaC04g02760D, BnaC02g26900D, BnaA01g33130D, BnaC02g07270D, BnaA07g16920D, BnaA08g08580D, BnaC01g06220D,
BnaAnng15350D, BnaC04g49430D, BnaUnng02810D, BnaA10g24550D, BnaA07g33640D, BnaCnng70900D, BnaA09g54810D, BnaA01g12810D, BnaCnng75910D, BnaA02g07770D, BnaC07g27630D, BnaCnng36410D, BnaC05g34520D, BnaA04g18600D, BnaCnng12080D, BnaA08g28170D, BnaA04g11250D, BnaC03g48510D, BnaC05g29120D, BnaC08g01430D, BnaA09g04540D, BnaA07g08630D, BnaCnng42590D, BnaC07g08960D, BnaC03g02230D,
BnaC07g22130D, BnaA01g01540D, BnaA03g55910D, BnaA01g20970D, BnaA06g24650D, BnaA08g15580D, BnaA02g01530D, BnaC05g33010D, BnaC06g30140D, BnaC08g00390D, BnaC04g22660D, BnaC07g18820D, BnaC03g02900D, BnaC07g38030D, BnaC06g22060D, BnaCnng33600D, BnaC07g23770D, BnaCnng37480D, BnaC01g04150D, BnaA05g24530D, BnaA04g18590D, BnaC02g09760D, BnaC04g42950D, BnaA07g12320D, BnaC03g47130D,
BnaA03g39170D, BnaC08g32580D, BnaAnng14430D, BnaC06g14820D, BnaC09g21550D, BnaA01g18460D, BnaA10g19780D, BnaA02g08910D, BnaC05g40430D, BnaA02g25820D, BnaC06g17710D, BnaC03g60060D, BnaA03g30600D, BnaC03g09940D, BnaA07g03920D, BnaA03g06960D, BnaC02g44180D, BnaC03g24140D, BnaC01g07660D, BnaC02g23370D, BnaCnng20140D, BnaA03g21320D, BnaC04g44020D, BnaC08g16080D, BnaC04g50820D,
BnaA03g22400D, BnaA09g18110D, BnaA07g13150D, BnaA09g10830D, BnaA04g13080D, BnaC01g34500D, BnaA09g36970D, BnaC01g10740D, BnaA06g01360D, BnaC08g00380D, BnaC08g22360D, BnaA03g45820D, BnaC02g29340D, BnaA09g51730D, BnaC07g36850D, BnaC07g28760D, BnaC04g25280D, BnaA08g25080D, BNAA03G33690D, BnaC02g08730D, BnaC09g19540D, BnaA10g20260D, BnaC04g05580D, BnaA09g07450D, BnaC01g16670D,
BnaC02g06680D, BnaC01g06360D, BnaC03g24630D, BnaC01g14020D, BnaC06g26650D, BnaA09g38250D, BnaC02g18640D, BnaC04g33900D, BnaCnng04950D, BnaA01g11240D, BnaC07g23740D, BnaA05g11900D, BnaC05g15310D, BnaC07g49650D, BnaC09g36780D, BnaC01g02620D, BnaA07g04430D, BnaC06g19400D, BnaC03g73420D, BnaA04g12860D, BnaA08g07690D, BnaA05g34730D, BnaA03g39890D, BnaC09g39290D, BnaC03g16180D,
BnaA03g23990D, BnaC05g10510D, BnaA03g46300D, BnaC04g56500D, BnaA06g00720D, BnaC03g12440D, BnaA03g44620D, BnaC02g19460D, BnaC04g02500D, BnaA06g30620D, BnaA04g26490D, BnaA02g12110D, BnaC01g26590D, BnaAnng17860D, BnaCnng29370D, BnaC09g48530D, BnaA05g31950D, BnaA01g16220D, BnaC04g03820D, BnaC05g29840D, BnaAnng27130D, BnaA07g37390D, BnaA06g40030D, BnaC03g08910D, BnaA03g23240D,
BnaA03g25940D, BnaA04g11430D, BnaA03g48240D, BnaC06g00180D, BnaA09g12160D, BnaA02g15740D, BnaC07g15090D, BnaC09g36040D, BnaC03g30700D, BnaA05g12200D, BnaC06g06010D, BnaC07g22950D, BnaC05g33920D, BnaCnng03370D, BnaCnng27720D, BnaC04g14320D, BnaA08g12830D, BnaC03g10570D, BnaA01g25910D, BNAC07G44010D, BnaA06g05190D, BnaC03g26390D, BnaA09g20140D, BnaA01g17690D, BnaC03g10190D,
BnaA03g34650D, BnaA09g33330D, BnaC08g33700D, BnaA06g05780D, BnaA01g02440D, BNAC03G40340D, BnaC03g33450D, BnaA07g00350D, BnaA01g26790D, BnaC08g03540D, BnaC09g31610D, BnaC01g11400D, BnaA03g22390D, BnaC08g02250D, BnaC03g62820D, BnaC09g33900D, BnaCnng01980D, BnaC01g40950D, BnaA07g25340D, BnaA06g04780D, BnaC03g45450D, BnaC01g11190D, BnaA02g00830D, BnaC03g10800D, BnaA02g01760D,
BnaC07g21460D, BnaA10g26040D, BnaA09g06300D, BnaA02g20200D, BnaAnng24260D, BnaC09g05350D, BnaC02g41820D, BNAC01G09610D, BnaC09g49680D, BnaA06g02260D, BnaA08g29090D, BnaC03g21890D, BnaC04g46120D, BnaA06g06040D, BnaC05g43700D, BnaCnng58350D, BnaC03g04310D, BnaC05g45680D, BnaA03g44850D, BnaA04g26480D, BnaC04g26540D, BnaAnng00790D, BnaA02g19020D, BnaAnng17940D, BnaC06g20520D,
BnaC07g47320D, BnaA03g44080D, BnaA05g32620D, BnaCnng53150D, BnaC02g22410D, BnaA09g22110D, BnaA06g36300D, BnaAnng20790D, BnaA08g02410D, BnaA03g56820D, BnaA08g21270D, BnaC08g19290D, BnaC04g21580D, BnaC03g38420D, BnaA08g28460D, BnaC07g36230D, BnaC06g38950D, BnaA02g00810D, BnaA08g31490D, BnaA06g15700D, BnaC03g03940D, BnaA02g35340D, BnaC04g05110D, BnaA04g28590D, BnaA01g37270D,
BnaA06g08220D, BnaC06g12890D, BnaCnng69430D, BnaA03g20220D, BnaC03g51860D, BnaC01g04520D, BnaA08g28320D, BnaC09g17620D, BnaA02g01830D, BnaA05g32080D, BnaA08g08190D, BnaC07g26710D, BnaC04g56190D, BnaCnng44060D, BnaA07g37960D, BnaA01g01020D, BnaC02g35540D, BnaC05g17690D, BnaA09g05940D, BnaAnng04880D, BnaA03g14650D, BnaCnng03610D, BnaC04g06170D, BnaCnng54640D, BnaA08g10260D,
BnaAnng37830D, BnaC09g51140D, BnaA04g23200D, BnaC03g04120D, BnaA10g22390D, BnaCnng15880D, BnaC01g02730D, BnaC07g31730D, BnaC05g10530D, BnaC09g46840D, BnaA10g14060D, BnaC01g06960D, BnaA10g10480D, BnaC03g56280D, BnaC04g50220D, BnaC03g33190D, BnaAnng09520D, BnaC08g16380D, BnaA10g22320D, BnaC03g69310D, BnaC07g32970D, BnaA09g28560D, BnaA10g22710D, BnaC01g33150D, BnaC03g03780D,
BnaA07g05390D, BnaC02g25000D, BnaC04g10240D, BnaA06g31350D, BnaA02g00350D, BnaA01g35350D, BnaA10g14870D, BnaAnng17450D, BNAC05G34150D, BnaA01g17880D, BnaC08g45410D, BnaC01g13050D, BnaA02g02630D, BnaA02g08610D, BnaC08g27690D, BnaA07g12390D, BnaCnng16240D, BnaA09g46810D, BNAC03G00880D, BnaC07g49390D, BnaA04g15750D, BnaC03g56000D, BnaC08g21280D, BnaCnng08010D, BnaA01g26320D,
BnaC01g26190D, BnaC03g24960D, BnaA06g08080D, BnaUnng00740D, BnaA04g20810D, BnaA03g11070D, BnaC03g09860D, BnaA10g16410D, BnaC01g14590D, BnaC09g46910D, BnaC08g09970D, BnaA01g29630D, BnaC07g01630D, BnaC09g13490D, BnaC07g20520D, BnaC03g18620D, BnaCnng35050D, BnaC02g08500D, BnaC02g24500D, BnaC03g21900D, BnaA09g24740D, BnaA04g22740D, BnaC02g24780D, BnaAnng15950D, BnaC03g06380D,
BnaA03g04630D, BnaA04g25710D, BnaC06g42620D, BnaC02g33460D, BnaA03g18200D, BnaAnng29660D, BnaA03g34330D, BnaA06g34700D, BnaC09g40170D, BnaA08g00820D, BnaC01g07910D, BnaC08g21000D, BnaC06g26760D, BnaC06g32350D, BnaC04g22030D, BnaC03g22170D, BnaC05g50060D, BnaC05g19130D, BnaC05g46540D, BnaCnng00110D, BnaC08g36470D, BnaA01g02940D, BnaC05g45780D, BnaC06g36310D, BnaA03g48860D,
BnaCnng19080D, BnaC01g05110D, BnaA09g35270D, BnaA09g41340D, BnaA07g21460D, BnaA07g11570D, BnaC03g60100D, BnaA03g28280D, BnaC05g01870D, BnaA06g30000D, BnaC03g16960D, BnaC04g25420D, BnaC03g06530D, BnaCnng33990D, BnaC03g76870D, BnaCnng74620D, BnaC09g46900D, BnaA07g30440D, BnaC07g14060D, BnaCnng77060D, BnaA09g55300D, BnaAnng23690D, BnaC05g51910D, BnaC05g16740D, BnaA03g55890D,
BnaA03g12880D, BnaC04g32240D, BnaCnng33430D, BnaC08g31420D, BnaC05g41880D, BnaC04g28230D, BnaA03g05430D, BnaA10g26810D, BnaC06g26130D, BnaC05g45670D, BnaA10g11550D, BnaA07g03060D, BnaC08g23750D, BnaC09g22420D, BnaC07g18140D, BnaA03g26630D, BnaA09g03050D, BnaA07g33660D, BnaA06g00290D, BnaC06g33920D, BnaA03g43410D, BnaA03g43400D, BnaA08g19230D, BnaC07g33520D, BnaAnng16370D,
BnaC08g18060D, BnaC09g32560D, BnaA09g00380D, BnaC06g13820D, BnaA01g27390D, BnaA10g00800D, BnaC03g08900D, BnaCnng09270D, BnaA08g17010D, BnaA03g44340D, BNACNNG18970D, BnaC04g05170D, BnaA09g53330D, BnaC06g15380D, BnaCnng18430D, BnaC04g02840D, BnaC09g01340D, BnaA05g05700D, BnaAnng24330D, BnaC04g17070D, BnaC01g02720D, BnaC07g45950D, BnaA09g52800D, BnaA01g01770D, BnaA06g40500D,
BnaC05g47780D, BnaA01g24060D, BnaC02g19450D, BnaA05g25450D, BnaC04g25540D, BnaA05g29260D, BnaA06g23400D, BnaA07g21060D, BnaCnng34570D, BnaC08g47960D, BnaC01g25800D, BnaC09g07890D, BnaA06g07970D, BnaC04g22630D, BnaC09g25240D, BnaC09g06220D, BnaC08g26510D, BnaC04g51020D, BNAA06G34090D, BnaA03g44150D, BnaC09g06820D, BnaC03g56080D, BnaA06g16020D, BnaA07g16930D, BnaA10g11870D,
BnaC06g29100D, BnaA09g55290D, BnaC07g45050D, BnaAnng37870D, BnaA09g31210D, BnaA02g06990D, BnaC07g01770D, BnaA05g14260D, BnaC06g20130D, BnaC08g19610D, BnaC05g35660D, BnaC07g21090D, BnaC06g34060D, BnaC01g00960D, BnaC08g38200D, BnaC01g34030D, BnaC03g67100D, BnaA10g10280D, BnaCnng35310D, BnaC03g04290D, BnaA09g19610D, BnaC09g34290D, BnaC01g28260D, BnaC05g33730D, BnaC08g37270D,
BnaCnng25400D, BnaA03g47200D, BnaAnng11490D, BnaC08g12040D, BnaA04g02640D, BnaC07g17700D, BnaCnng55690D, BnaA07g23310D, BnaC03g48560D, BnaC04g20170D, BnaC07g38210D, BnaA10g30230D, BnaC06g00940D, BNAC09G43580D, BnaA04g05830D, BnaC05g45830D, BnaC06g15480D, BnaA06g23790D, BnaCnng51590D, BnaC01g40750D, BnaA02g27040D, BnaC01g16290D, BnaA01g23270D, BnaA10g11740D, BnaA09g06690D,
BnaA03g42630D, BnaA09g04560D, BnaC02g14600D, BnaA05g33350D, BnaA03g43650D, BnaC09g38800D, BnaC03g64570D, BnaA09g06700D, BnaA05g02220D, BnaC02g27220D, BnaA10g19450D, BnaC05g08340D, BnaC01g21150D, BnaA03g01110D, BnaC04g51620D, BnaCnng18530D, BnaC05g04730D, BnaC02g27860D, BnaAnng24190D, BnaC09g38300D, BnaA05g11460D, BnaC04g00080D, BnaC01g23680D, BnaC08g28000D, BnaC03g63810D,
BnaA03g21280D, BnaUnng02470D, BnaC05g20300D, BnaC05g32390D, BnaA08g29890D, BnaC02g01930D, BnaC08g49950D, BnaA07g26870D, BnaC06g11570D, BnaA03g32640D, BnaA09g29360D, BnaC04g01910D, BnaC01g44120D, BnaA05g22120D, BnaC06g04460D, BnaA05g25260D, BnaA01g03290D, BnaA04g15340D, BnaC06g06920D, BnaA04g12590D, BnaA03g18370D, BnaA09g25950D, BnaA08g27430D, BnaC05g39170D, BnaA04g20520D,
BnaC05g37410D, BnaA02g18730D, BnaA02g00150D, BnaC03g36360D, BnaA03g20590D, BnaA07g13230D, BnaA10g00740D, BnaA07g07190D, BNAA08G31220D, BnaA05g02050D, BnaA03g26250D, BnaC05g00820D, BnaA07g13430D, BnaCnng55240D, BnaA05g20980D, BnaC04g47220D, BnaA02g17230D, BnaA08g19600D, BnaA03g26720D, BnaA04g06590D, BnaA03g44790D, BnaA02g37040D, BnaA03g23030D, BnaC08g25660D, BnaC09g07860D,
BnaCnng20520D, BnaA10g02050D, BnaA01g36280D, BnaC05g23940D, BnaC03g25920D, BnaC02g43830D, BNAC09G45360D, BnaA03g37940D, BnaA06g25180D, BnaA06g33560D, BnaC02g35040D, BnaCnng13060D, BnaA08g10010D, BnaC01g03690D, BnaC06g42280D, BnaC09g01220D, BnaUnng03380D, BnaC05g43980D, BnaA03g41900D, BnaC05g16810D, BnaC04g23370D, BnaCnng70760D, BnaA07g29190D, BnaC05g33720D, BnaAnng08950D,
BnaC08g09420D, BnaC05g20080D, BNAA03G18130D, BnaC08g05020D, BnaA01g10600D, BnaC07g45590D, BnaAnng29100D, BnaC08g21090D, BnaC08g31280D, BnaC03g46550D, BnaA06g02110D, BnaC04g14190D, BnaC09g06450D, BnaCnng11940D, BnaA10g19980D, BnaA06g22310D, BnaA07g14310D, BnaA08g21320D, BnaA06g10080D, BnaAnng31390D, BnaA08g30790D, BnaCnng10340D, BnaA04g22230D, BnaCnng57080D, BnaA08g19610D,
BnaC03g26160D, BnaC07g49550D, BnaA06g33130D, BnaC08g12160D, BnaC08g31290D, BnaA09g07340D, BnaCnng17460D, BnaAnng05320D, BnaC02g14680D, BnaA04g23310D, BnaA08g27770D, BnaA07g30500D, BnaA07g30830D, BnaC09g21940D, BnaC02g04890D, BnaC06g30100D, BnaC06g41770D, BnaA10g03340D, BNAA05G25870D, BnaA04g18010D, BnaC04g39500D, BnaC02g10670D, BnaC04g39290D, BnaC05g26680D, BnaA03g44520D,
BnaA01g08040D, BnaA03g49710D, BnaA07g31510D, BnaC03g63320D, BnaA08g24790D, BnaA10g19640D, BnaA10g21260D, BnaA06g04160D, BnaA09g43310D, BnaC03g65710D, BnaC08g25640D, BnaC04g50760D, BnaC06g18200D, BnaA10g21830D, BnaA06g29110D, BnaA07g11580D, BnaA06g23300D, BnaA02g09790D, BnaC04g51890D, BnaC05g25110D, BnaC07g28380D, BnaCnng32000D, BnaC07g36410D, BnaC05g40920D, BnaA07g18010D,
BnaCnng23370D, BnaA05g12320D, BnaA07g08640D, BnaC01g17120D, BnaC03g72600D, BnaA01g01490D, BnaC09g15920D, BnaC09g08240D, BnaC07g19070D, BnaC02g00120D, BnaC05g01150D, BnaC05g26660D, BnaC01g10960D, BnaC07g37230D, BnaC05g05220D, BnaA05g18480D, BnaC03g37050D, BnaA06g36840D, BnaA09g51780D, BnaA07g30910D, BnaA02g03550D, BnaA09g08060D, BnaA07g25030D, BnaCnng74660D, BnaC03g20930D,
BnaC08g31070D, BnaC03g06450D, BnaA01g04700D, BnaA09g38880D, BnaA03g28910D, BNAANNG07890D, BnaC08g40040D, BnaAnng19810D, BnaA03g23720D, BnaA04g05610D, BnaA03g14010D, BnaC06g21460D, BnaCnng38930D, BnaC06g03570D, BnaC03g14570D, BnaCnng51990D, BnaC02g16360D, BnaAnng32010D, BnaC03g03630D, BnaC08g18440D, BnaA10g18070D, BnaA08g28970D, BnaA09g25150D, BnaC02g31020D, BnaA07g01480D,
BnaA01g19880D, BnaC01g13040D, BnaC01g04710D, BnaA09g21030D, BNAC07G42260D, BnaC01g07430D, BnaCnng75170D, BnaA09g18010D, BnaA05g22160D, BnaA03g12700D, BnaC03g47180D, BnaC03g01480D, BnaA02g00870D, BnaC03g32750D, BnaC05g19860D, BnaCnng58370D, BnaC03g65270D, BNAA03G41040D, BnaA06g04310D, BnaC06g03860D, BnaA02g29080D, BnaA09g11900D, BnaC03g77180D, BNACNNG62200D, BnaC05g43060D,
BnaCnng33260D, BnaC04g29180D, BnaC06g37220D, BnaCnng03570D, BnaC09g15610D, BnaCnng78500D, BnaC05g00800D, BnaC03g41740D, BnaA03g06140D, BnaA06g22270D, BnaAnng07700D, BnaC01g33200D, BnaC03g77990D, BnaA07g12170D, BnaA03g32730D, BnaC07g28540D, BnaC07g25640D, BnaA04g24800D, BnaA09g19620D, BnaA10g22380D, BnaCnng59330D, BnaC03g30120D, BnaC06g30970D, BnaC08g26670D, BnaAnng09070D,
BnaC03g64940D, BnaC06g02820D, BnaA09g11650D, BnaC06g32370D, BnaCnng29920D, BNAA01G30160D, BnaC06g30800D, BnaA05g18190D, BnaA09g33400D, BnaC05g04870D, BnaA09g56690D, BnaC09g39480D, BnaA03g17750D, BnaA04g17010D, BnaA06g28530D, BnaA05g33280D, BnaA02g33920D, BnaA04g18170D, BnaC07g13890D, BnaC05g32650D, BnaA02g35120D, BnaCnng36800D, BnaA09g18700D, BnaC04g55060D, BnaC04g30210D,
BnaC09g20450D, BnaA01g31690D, BnaC07g45900D, BnaC07g17330D, BnaC04g03900D, BnaA06g40540D, BnaC07g04280D, BnaA01g25060D, BNAC05G43170D, BnaA01g13510D, BnaC03g10620D, BnaA01g34460D, BnaA01g01530D, BnaC04g55780D, BNAA05G37200D, BnaC08g10570D, BnaC09g40160D, BnaA06g29310D, BnaA06g30370D, BnaA08g11620D, BnaA05g20970D, BnaC08g43470D, BnaA03g22280D, BnaC01g10450D, BnaC07g33730D,
BnaAnng00840D, BnaA01g11540D, BnaA05g28910D, BnaC08g31570D, BnaC04g26930D, BnaC05g43380D, BnaA05g26620D, BnaC01g04560D, BnaCnng35880D, BnaA02g06330D, BnaC08g11030D, BnaC02g02860D, BnaAnng13930D, BnaA06g00120D, BnaA06g28590D, BnaC08g11020D, BnaC05g38420D, BnaCnng57490D, BnaC06g36080D, BnaA07g07200D, BnaA06g22250D, BnaA01g05990D, BnaA08g18050D, BnaA02g31400D, BnaC08g40510D,
BnaC02g16940D, BnaA09g56990D, BnaA05g21230D, BnaCnng73030D, BnaC04g12830D, BnaC06g19540D, BnaCnng25900D, BnaA04g20930D, BnaCnng62950D, BnaA06g34990D, BnaA05g10800D, BnaC07g25370D, BnaC02g41380D, BnaC07g32370D, BnaC04g53500D, BnaA05g26960D, BnaC01g09970D, BnaC02g23600D, BnaA10g27050D, BnaA04g24850D, BnaC04g56910D, BnaC07g28050D, BnaA03g09320D, BnaCnng25150D, BnaAnng30150D,
BnaA07g36160D, BnaC08g24740D, BnaC09g51530D, BnaA04g24570D, BnaC03g46840D, BnaC08g30320D, BnaC07g03120D, BnaA07g07990D, BnaC09g18200D, BnaA09g55690D, BnaC07g36240D, BnaC03g21810D, BnaA03g44610D, BnaA09g04400D, BnaC05g19150D, BnaCnng56480D, BnaA04g26860D, BnaAnng17950D, BnaC03g63980D, BnaA03g30350D, BnaC09g36970D, BnaA01g07390D, BnaA04g07940D, BnaA10g01790D, BnaA01g06610D,
BnaC05g18820D, BnaC03g24660D, BnaCnng51760D, BnaCnng52690D, BnaC06g19160D, BnaA10g27720D, BnaA06g04150D, BnaC02g19200D, BnaC03g03640D, BnaC06g19590D, BnaC02g04610D, BnaA09g36170D, BnaA09g07760D, BnaCnng67590D, BnaC03g41710D, BnaA09g06780D, BnaC05g39660D, BNAA07G18720D, BnaC07g47070D, BnaC05g50160D, BnaC08g44800D, BnaA01g14410D, BnaC04g35280D, BnaA04g21310D, BnaC05g36780D,
BnaA09g55010D, BnaC02g34060D, BnaC08g31110D, BnaA07g02520D, BnaC08g16090D, BnaC06g07970D, BnaA03g20540D, BnaC04g52590D, BnaA02g03130D, BnaA03g20620D, BnaC01g39850D, BnaC05g21850D, BnaAnng17430D, BnaAnng39670D, BnaA01g17700D, BnaAnng39680D, BnaA05g01640D, BnaA07g00490D, BnaC09g39280D, BnaA03g47900D, BnaC09g07520D, BnaA02g05840D, BnaCnng21070D, BnaA09g43320D, BnaA06g31200D,
BnaA08g30470D, BnaC01g42910D, BnaA03g09150D, BnaC03g40800D, BnaC03g20320D, BnaCnng23070D, BnaC04g32980D, BnaA06g30270D, BnaA09g14760D, BnaC05g40190D, BnaA03g44580D, BnaC07g37140D, BnaC05g39520D, BnaC01g16300D, BnaA09g49880D, BnaC03g04790D, BnaC09g30840D, BnaA03g11520D, BnaC01g15460D, BnaC04g02990D, BnaA06g32370D, BnaA02g31150D, BnaC03g35990D, BnaA10g17390D, BnaA04g03810D,
BnaA08g03220D, BnaCnng47960D, BnaC02g25010D, BnaA06g40990D, BnaA07g34310D, BnaA05g26670D, BnaC08g31590D, BnaUnng03570D, BnaC07g31680D, BnaAnng16380D, BnaC07g47400D, BnaC01g02340D, BnaA06g22460D, BnaA05g20890D, BnaC07g06700D, BnaA04g08240D, BnaA03g30030D, BnaC04g53330D, BnaC05g39590D, BnaA03g13290D, BnaA03g08470D, BnaC07g41040D, BnaC05g35520D, BnaC08g15560D, BnaC01g10340D,
BnaA07g10320D, BnaC03g22950D, BnaC07g20470D, BnaA09g14930D, BnaA09g08110D, BnaA06g26160D, BnaC08g13640D, BnaC07g51240D, BnaA01g15760D, BnaA03g32930D, BnaC01g00810D, BnaA01g11530D, BnaC02g00700D, BnaA03g17460D, BnaA01g14420D, BnaC03g34070D, BnaA03g28790D, BnaC05g12300D, BNAA09G30080D, BnaA03g44100D, BnaA03g09970D, BnaC04g54430D, BnaA08g04140D, BnaA01g04290D, BnaC07g29900D,
BnaA06g28390D, BnaA04g07840D, BnaCnng65390D, BnaAnng05340D, BnaA06g24320D, BnaC09g43510D, BnaA06g35280D, BnaA04g19840D, BnaA05g29610D, BnaA10g29440D, BnaC08g38960D, BnaA04g11150D, BnaA10g26230D, BnaC01g17660D, BnaA07g30780D, BNAC08G38150D, BnaC05g39350D, BnaC04g53150D, BnaC01g33660D, BnaA09g04450D, BnaA05g15110D, BnaC01g10850D, BnaA05g21220D, BnaA04g11910D, BnaA03g17850D,
BnaC06g29310D, BnaC04g21210D, BnaA06g11720D, BnaA07g04590D, BnaCnng58040D, BnaC04g28250D, BnaA05g26780D, BnaA03g33830D, BnaA05g25750D, BnaCnng51800D, BnaC08g05040D, BnaC03g61170D, BnaC05g43160D, BnaA01g22530D, BnaA05g15770D, BnaC03g43570D, BnaA09g04810D, BnaA05g25620D, BnaC09g01650D, BnaA07g26330D, BnaC05g24190D, BnaA03g11020D, BnaAnng18130D, BnaC08g14680D, BnaA07g10700D,
BnaCnng39650D, BnaCnng49350D, BnaA04g11120D, BnaAnng30240D, BnaA06g27560D, BnaC08g22430D, BnaC05g15690D, BnaA06g15260D, BnaA05g03030D, BnaCnng74070D, BnaC02g39410D, BnaA03g56520D, BnaA10g26060D, BnaC08g01210D, BnaA03g54790D, BnaCnng47730D, BnaA09g00270D, BnaA03g37380D, BnaC01g03380D, BnaC05g03320D, BnaC04g02430D, BnaC02g06070D, BnaA04g17190D, BnaA01g36370D, BnaA04g21980D,
BnaC01g05320D, BnaC04g40040D, BnaC04g46230D, BnaC04g51950D, BnaCnng68930D, BnaC07g26140D, BnaC05g24860D, BnaA03g25720D, BnaA02g03090D, BnaA02g31330D, BnaC03g37620D, BnaC06g35590D, BnaC07g38490D, BnaA03g05250D, BNAC07G29870D, BnaC08g16180D, BnaC05g12250D, BnaA10g29770D, BnaC08g10360D, BnaC07g32360D, BnaCnng77050D, BnaC09g08230D, BnaA05g14320D, BNAC06G06570D, BnaC01g25700D,
BnaAnng22670D, BnaC03g66890D, BnaCnng61570D, BnaC05g24500D, BnaC08g28360D, BnaC02g19970D, BnaC03g40780D, BnaA03g27860D, BnaC07g17810D, BnaA03g32290D, BnaC02g42570D, BnaA03g49700D, BnaA06g13070D, BnaC07g29890D, BnaC05g09060D, BnaA03g52860D, BnaA02g13120D, BnaC03g00200D, BnaC02g04390D, BnaC09g32450D, BnaA06g20160D, BnaC07g36360D, BnaC07g00820D, BnaA08g13880D, BnaC03g45120D,
BnaA03g20910D, BnaC09g35900D, BnaC03g67740D, BnaA03g11280D, BnaA05g36790D, BnaC05g49310D, BnaCnng14150D, BnaA04g07250D, BnaA05g22600D, BnaC05g34270D, BnaA03g01660D, BnaC06g39100D, BnaAnng39880D, BNAC09G29030D, BnaC02g02940D, BnaC03g46710D, BnaC09g18640D, BnaA07g15320D, BnaC05g38300D, BnaA06g25280D, BnaC07g50580D, BnaA09g06740D, BnaC08g14000D, BnaCnng17940D, BnaC08g07470D,
BnaA05g08550D, BnaC05g46410D, BnaC03g50410D, BnaAnng01770D, BnaA04g07590D, BnaC03g21820D, BnaC06g17830D, BnaA10g27770D, BnaA08g28980D, BnaC02g11770D, BnaC09g11910D, BnaC04g27490D, BnaC05g17490D, BnaC01g36460D, BnaA01g06000D, BnaC08g17330D, BnaC01g12840D, BnaC04g46710D, BnaC02g05080D, BnaC04g47870D, BnaA01g14550D, BnaA05g10320D, BnaA09g42250D, BnaA06g16850D, BnaA02g15860D,
BnaCnng12240D, BnaA08g23950D, BnaA01g34380D, BnaCnng61160D, BnaC02g43400D, BnaC06g26140D, BnaA03g59750D, BnaAnng06970D, BnaCnng14940D, BnaA06g22670D, BnaC02g05510D, BnaC09g41150D, BnaA10g14270D, BnaA09g55340D, BnaCnng04620D, BnaC07g41200D, BnaC03g60370D, BnaA05g27390D, BnaA08g13350D, BnaC04g37060D, BnaC05g29830D, BnaC01g07250D, BnaA09g50250D, BnaC07g08600D, BnaA03g30430D,
BnaC03g30530D, BnaAnng06350D, BnaAnng16050D, BnaA08g18370D, BnaC04g03250D, BnaA07g24050D, BnaC07g45510D, BnaA07g20850D, BnaC07g11400D, BnaCnng24510D, BnaC08g31100D

Regulon: BnaA07g23270D targets
